Pantothenate/CoA biosynthesis in Sneathia vaginalis SN35

Genome GCF_000973085.1 (Fusobacteriota); 4 of 13 orthologous groups present.

- PanE, Ketopantoate reductase (COG1893; EC 1.1.1.169): VC03_RS04070 (WP_046328786.1, 304 aa)
  (R)-pantoate + NADP(+) = 2-dehydropantoate + NADPH + H(+)
- CoaBC, Phosphopantothenoylcysteine synthetase (COG0452; EC 4.1.1.36;EC 6.3.2.5): VC03_RS01180 (WP_046328295.1, 399 aa)
  N-[(R)-4-phosphopantothenoyl]-L-cysteine + H(+) = (R)-4'-phosphopantetheine + CO2; (R)-4'-phosphopantothenate + L-cysteine + CTP = N-[(R)-4-phosphopantothenoyl]-L-cysteine + CMP + diphosphate + H(+)
- CoaD, Phosphopantetheine adenylyltransferase (COG0669; EC 2.7.7.3): VC03_RS03885 (WP_046328754.1, 171 aa)
  (R)-4'-phosphopantetheine + ATP + H(+) = 3'-dephospho-CoA + diphosphate
- CoaE, Dephospho-CoA kinase (COG0237; EC 2.7.1.24): VC03_RS06260 (WP_046329172.1, 194 aa)
  3'-dephospho-CoA + ATP = ADP + CoA + H(+)
Not found in this genome: PanB (COG0413), PanD (COG0853), GadA (COG0076), PanC (COG0414), aPPS (COG1701), CoaA (COG1072), PanK (COG5146), PoK (COG1829), CAB4 (COG1019)
